Pathway: Glycolysis / Gluconeogenesis - Collimonas arenae
KEGG pathway care00010
Organism: Collimonas arenae (Prokaryotes > Bacteria > Betaproteobacteria > Collimonas)
Projected from a reference pathway through KEGG orthologs, so not all of it need apply to this organism.
Class: Metabolism > Carbohydrate metabolism

Glycolysis is the process of converting glucose into pyruvate and generating small amounts of ATP (energy) and NADH (reducing power). It is a central pathway that produces important precursor metabolites: six-carbon compounds of glucose-6P and fructose-6P and three-carbon compounds of glycerone-P, glyceraldehyde-3P, glycerate-3P, phosphoenolpyruvate, and pyruvate. Acetyl-CoA, another important precursor metabolite, is produced by oxidative decarboxylation of pyruvate. When the enzyme genes of this pathway are examined in completely sequenced genomes, the reaction steps of three-carbon compounds from glycerone-P to pyruvate form a conserved core module, which is found in almost all organisms and which sometimes contains operon structures in bacterial genomes. Gluconeogenesis is a synthesis pathway of glucose from noncarbohydrate precursors. It is essentially a reversal of glycolysis with minor variations of alternative paths.

Glycolysis (Embden-Meyerhof pathway), glucose => pyruvate (module M00001, complete in this genome)
Step 1: alpha-D-Glucose => alpha-D-Glucose 6-phosphate. ATP + alpha-D-Glucose <=> ADP + alpha-D-Glucose 6-phosphate (R01786, EC 2.7.1.2). Catalysed by glucokinase: LT85_3322.
Step 2: alpha-D-Glucose 6-phosphate <=> D-Fructose 6-phosphate (R13199, EC 5.3.1.9). Catalysed by glucose-6-phosphate isomerase: LT85_3314.
Step 3: D-Fructose 6-phosphate => D-Fructose 1,6-bisphosphate. ATP + D-Fructose 6-phosphate <=> ADP + D-Fructose 1,6-bisphosphate (R00756, EC 2.7.1.11). Catalysed by ATP-dependent phosphofructokinase / diphosphate-dependent phosphofructokinase: LT85_2038.
Step 4: D-Fructose 1,6-bisphosphate <=> Glycerone phosphate + D-Glyceraldehyde 3-phosphate (R01068, EC 4.1.2.13). Catalysed by fructose-bisphosphate aldolase, class I: LT85_2037; fructose-bisphosphate aldolase, class II: LT85_4331.
Step 5: Glycerone phosphate <=> D-Glyceraldehyde 3-phosphate. D-Glyceraldehyde 3-phosphate <=> Glycerone phosphate (R01015, EC 5.3.1.1). Catalysed by triosephosphate isomerase (TIM): LT85_3150.
Step 6: D-Glyceraldehyde 3-phosphate <=> 3-Phospho-D-glyceroyl phosphate. D-Glyceraldehyde 3-phosphate + Orthophosphate + NAD+ <=> 3-Phospho-D-glyceroyl phosphate + NADH + H+ (R01061, EC 1.2.1.12). Catalysed by glyceraldehyde 3-phosphate dehydrogenase (phosphorylating): LT85_1248.
Step 7: 3-Phospho-D-glyceroyl phosphate <=> 3-Phospho-D-glycerate. ATP + 3-Phospho-D-glycerate <=> ADP + 3-Phospho-D-glyceroyl phosphate (R01512, EC 2.7.2.3). Catalysed by phosphoglycerate kinase: LT85_4333.
Step 8: 3-Phospho-D-glycerate <=> 2-Phospho-D-glycerate. 2-Phospho-D-glycerate <=> 3-Phospho-D-glycerate (R01518, EC 5.4.2.11). Catalysed by 2,3-bisphosphoglycerate-dependent phosphoglycerate mutase: LT85_4618; 2,3-bisphosphoglycerate-dependent phosphoglycerate mutase: LT85_4507.
Step 9: 2-Phospho-D-glycerate <=> Phosphoenolpyruvate. 2-Phospho-D-glycerate <=> Phosphoenolpyruvate + H2O (R00658, EC 4.2.1.11). Catalysed by enolase 1/2/3: LT85_3516.
Step 10: Phosphoenolpyruvate => Pyruvate. ATP + Pyruvate <=> ADP + Phosphoenolpyruvate (R00200, EC 2.7.1.40). Catalysed by pyruvate kinase: LT85_3978, LT85_4332.

Gluconeogenesis, oxaloacetate => fructose-6P (module M00003, complete in this genome)
Step 1: Oxaloacetate => Phosphoenolpyruvate. GTP + Oxaloacetate <=> GDP + Phosphoenolpyruvate + CO2 (R00431, EC 4.1.1.32). Catalysed by phosphoenolpyruvate carboxykinase (GTP): LT85_4986. Alternatively: ITP + Oxaloacetate <=> IDP + Phosphoenolpyruvate + CO2 (R00726, EC 4.1.1.32). Catalysed by phosphoenolpyruvate carboxykinase (GTP): LT85_4986.
Step 2: Phosphoenolpyruvate <=> 2-Phospho-D-glycerate. Reaction R00658 (LT85_3516), as in step 9 of module M00001.
Step 3: 2-Phospho-D-glycerate <=> 3-Phospho-D-glycerate. Reaction R01518 (LT85_4618, LT85_4507), as in step 8 of module M00001.
Step 4: 3-Phospho-D-glycerate <=> 3-Phospho-D-glyceroyl phosphate. Reaction R01512 (LT85_4333), as in step 7 of module M00001.
Step 5: 3-Phospho-D-glyceroyl phosphate <=> D-Glyceraldehyde 3-phosphate. Reaction R01061 (LT85_1248), as in step 6 of module M00001.
Step 6: D-Glyceraldehyde 3-phosphate <=> Glycerone phosphate. Reaction R01015 (LT85_3150), as in step 5 of module M00001.
Step 7: Glycerone phosphate + D-Glyceraldehyde 3-phosphate <=> D-Fructose 1,6-bisphosphate. Reaction R01068 (LT85_2037, LT85_4331), as in step 4 of module M00001.
Step 8: D-Fructose 1,6-bisphosphate => D-Fructose 6-phosphate. D-Fructose 1,6-bisphosphate + H2O <=> D-Fructose 6-phosphate + Orthophosphate (R00762, EC 3.1.3.11). Catalysed by fructose-1,6-bisphosphatase I: LT85_1203.

Pyruvate oxidation, pyruvate => acetyl-CoA (module M00307, complete in this genome)
Step 1: Pyruvate + Thiamin diphosphate => 2-(alpha-Hydroxyethyl)thiamine diphosphate. Pyruvate + Thiamin diphosphate <=> 2-(alpha-Hydroxyethyl)thiamine diphosphate + CO2 (R00014, EC 1.2.4.1). Catalysed by pyruvate dehydrogenase E1 component: LT85_3585, LT85_4072.
Step 2: 2-(alpha-Hydroxyethyl)thiamine diphosphate + Enzyme N6-(lipoyl)lysine <=> [Dihydrolipoyllysine-residue acetyltransferase] S-acetyldihydrolipoyllysine + Thiamin diphosphate (R03270, EC 1.2.4.1). Catalysed by pyruvate dehydrogenase E1 component: LT85_3585, LT85_4072.
Step 3: [Dihydrolipoyllysine-residue acetyltransferase] S-acetyldihydrolipoyllysine <=> Acetyl-CoA + Enzyme N6-(dihydrolipoyl)lysine. Acetyl-CoA + Enzyme N6-(dihydrolipoyl)lysine <=> CoA + [Dihydrolipoyllysine-residue acetyltransferase] S-acetyldihydrolipoyllysine (R02569, EC 2.3.1.12). Catalysed by pyruvate dehydrogenase E2 component (dihydrolipoyllysine-residue acetyltransferase): LT85_4071.
Alternative to steps 1-3: Pyruvate => Acetyl-CoA. Pyruvate + CoA + NAD+ <=> Acetyl-CoA + CO2 + NADH + H+ (R00209, EC 1.2.1.104). Catalysed by pyruvate dehydrogenase E1 component: LT85_3585, LT85_4072; dihydrolipoyl dehydrogenase: LT85_2893, LT85_4069; pyruvate dehydrogenase E2 component (dihydrolipoyllysine-residue acetyltransferase): LT85_4071.
Step 4: Enzyme N6-(dihydrolipoyl)lysine <=> Enzyme N6-(lipoyl)lysine. Enzyme N6-(dihydrolipoyl)lysine + NAD+ <=> Enzyme N6-(lipoyl)lysine + NADH + H+ (R07618, EC 1.8.1.4). Catalysed by dihydrolipoyl dehydrogenase: LT85_2893, LT85_4069.

Further reactions
alpha-D-Glucose <=> beta-D-Glucose (R01602, EC 5.1.3.3). Catalysed by aldose 1-epimerase: LT85_0822, LT85_1348.
beta-D-Glucose => beta-D-Glucose 6-phosphate. ATP + beta-D-Glucose <=> ADP + beta-D-Glucose 6-phosphate (R01600, EC 2.7.1.2). Catalysed by glucokinase: LT85_3322.
alpha-D-Glucose 6-phosphate <=> beta-D-Glucose 6-phosphate (R02739, EC 5.1.3.15, 5.3.1.9). Catalysed by glucose-6-phosphate 1-epimerase: LT85_4677; glucose-6-phosphate isomerase: LT85_3314.
alpha-D-Glucose 6-phosphate <=> beta-D-Fructose 6-phosphate (R02740, EC 5.3.1.9). Catalysed by glucose-6-phosphate isomerase: LT85_3314.
D-Fructose 6-phosphate <=> D-Fructose 1,6-bisphosphate. Diphosphate + D-Fructose 6-phosphate <=> Orthophosphate + D-Fructose 1,6-bisphosphate (R00764, EC 2.7.1.90). Catalysed by ATP-dependent phosphofructokinase / diphosphate-dependent phosphofructokinase: LT85_2038.
Pyruvate <=> Phosphoenolpyruvate. ATP + Pyruvate + H2O <=> AMP + Phosphoenolpyruvate + Orthophosphate (R00199, EC 2.7.9.2). Catalysed by pyruvate, water dikinase: LT85_3413.
Acetate => Acetyl-CoA. ATP + Acetate + CoA <=> AMP + Diphosphate + Acetyl-CoA (R00235, EC 6.2.1.1). Catalysed by acetyl-CoA synthetase: LT85_1494, LT85_3863.
Acetaldehyde <=> Acetate. Acetaldehyde + NAD+ + H2O <=> Acetate + NADH + H+ (R00710, EC 1.2.1.3). Catalysed by aldehyde dehydrogenase (NAD+): LT85_0030, LT85_0521.
Ethanol <=> Acetaldehyde. Ethanol + NADP+ <=> Acetaldehyde + NADPH + H+ (R00746, EC 1.1.1.2). Catalysed by alcohol dehydrogenase (NADP+): LT85_0355, LT85_3463.
Ethanol <=> Acetaldehyde. Ethanol + NAD+ <=> Acetaldehyde + NADH + H+ (R00754, EC 1.1.1.1). Catalysed by S-(hydroxymethyl)glutathione dehydrogenase / alcohol dehydrogenase: LT85_2198.
D-Glucose 1-phosphate <=> alpha-D-Glucose 6-phosphate (R00959, EC 5.4.2.2). Catalysed by phosphoglucomutase: LT85_3003; phosphomannomutase / phosphoglucomutase: LT85_0901, LT85_2932.

Compounds on the reference map, across all species
Pyruvate; Acetyl-CoA; D-Glucose; Acetate; Oxaloacetate; Thiamin diphosphate; Phosphoenolpyruvate; Acetaldehyde; D-Fructose 6-phosphate; D-Glucose 1-phosphate; Glycerone phosphate; D-Glyceraldehyde 3-phosphate; (S)-Lactate; 3-Phospho-D-glycerate; beta-D-Glucose; 3-Phospho-D-glyceroyl phosphate; alpha-D-Glucose; D-Fructose 1,6-bisphosphate; Ethanol; 2-Phospho-D-glycerate; alpha-D-Glucose 6-phosphate; 2,3-Bisphospho-D-glycerate; beta-D-Glucose 6-phosphate; Salicin; 2-(alpha-Hydroxyethyl)thiamine diphosphate; Arbutin; Arbutin 6-phosphate; Salicin 6-phosphate; Enzyme N6-(lipoyl)lysine; Enzyme N6-(dihydrolipoyl)lysine; [Dihydrolipoyllysine-residue acetyltransferase] S-acetyldihydrolipoyllysine

Modules complete in this genome
Glycolysis, core module involving three-carbon compounds (M00002)
Gluconeogenesis, oxaloacetate => fructose-6P (M00003)
Glycolysis (Embden-Meyerhof pathway), glucose => pyruvate (M00001)
Pyruvate oxidation, pyruvate => acetyl-CoA (M00307)

Related pathways
Citrate cycle (TCA cycle); Pentose phosphate pathway; Starch and sucrose metabolism; Pyruvate metabolism; Propanoate metabolism; Carbon fixation by Calvin cycle
